EMBL GEMs Glutamicibacter mysorens NBRC 103060: Methionine Metabolism
Organism: Glutamicibacter mysorens NBRC 103060
20 reactions and 14 genes.
The model file names no subsystems; reactions are grouped by the subsystem or pathway that their identifiers have in BiGG, VMH, KEGG or MetaCyc, so a group may be only a fragment of its pathway.

reaction | equation | compartment | EC | gene rule | PMID
HSERTA: Homoserine O trans acetylase | Acetyl-CoA + L-Homoserine ⇌ CoA + O Acetyl L homoserine | cytosol | 2.3.1.31 | WP_066139488.1 or WP_066143620.1 | -
AHSERL2: O acetylhomoserine  thiol  lyase | Hydrogen sulfide + O Acetyl L homoserine → Acetate + H+ + L-Homocysteine | cytosol | 2.5.1.49 | WP_066143620.1 or WP_066144094.1 | -
CYSTS: Cystathionine beta synthase | L-Homocysteine + L-Serine → L-Cystathionine + H2O | cytosol | 4.2.1.22 | WP_066140822.1 | -
CYSTGL: Cystathionine g lyase | L-Cystathionine + H2O → 2-Oxobutanoate + L-Cysteine + Ammonium | cytosol | 4.4.1.1 | WP_066144094.1 | -
METB1: Metb1 | L-Cysteine + O Acetyl L homoserine → Acetate + L-Cystathionine + H+ | cytosol | 2.5.1.48 | WP_066144094.1 | -
CYSTL: Cystathionine b-lyase | L-Cystathionine + H2O → L-Homocysteine + Ammonium + Pyruvate | cytosol | 4.4.1.8 | WP_066140316.1 or WP_066144094.1 | -
HCYSMT: Homocysteine S-methyltransferase | S-Adenosyl-L-methionine + L-Homocysteine → S-Adenosyl-L-homocysteine + H+ + L-Methionine | cytosol | 2.1.1.10 | WP_066140448.1 | -
AHCYSNS: S-adenosylhomocysteine nucleosidase | S-Adenosyl-L-homocysteine + H2O → Adenine + S-Ribosyl-L-homocysteine | cytosol | 3.2.2.9 | WP_066139206.1 | -
RHCCE: S-ribosylhomocysteine cleavage enzyme | S-Ribosyl-L-homocysteine → 4,5-dihydroxy-2,3-pentanedione + L-Homocysteine | cytosol | 4.4.1.21 | JOE62_RS06720 [WP_038989613_1] | -
DHPTDCs2: 4,5-dihydroxy-2,3-pentanedione cyclization (spontaneous) | 4,5-dihydroxy-2,3-pentanedione → (2R,4S)-2-methyl-2,4-dihydroxydihydrofuran-3-one | cytosol | - | none (spontaneous) | -
MTHTHFSs: (2R,4S)-2-methyl-2,3,3,4-tetrahydroxytetrahydrofuran synthesis (spontaneous) | H2O + (2R,4S)-2-methyl-2,4-dihydroxydihydrofuran-3-one → (2R,4S)-2-methyl-2,3,3,4-tetrahydroxytetrahydrofuran | cytosol | - | none (spontaneous) | -
METAT: Methionine adenosyltransferase | ATP + H2O + L-Methionine → S-Adenosyl-L-methionine + Phosphate + Diphosphate | cytosol | 2.5.1.6 | WP_066138451.1 | -
METOX1s: Methionine oxidation (spontaneous) | Hydrogen peroxide + L-Methionine → H2O + L-Methionine Sulfoxide | cytosol | - | none (spontaneous) | -
METSOXR1: L-methionine-S-oxide reductase | L-Methionine Sulfoxide + Reduced thioredoxin → H2O + L-Methionine + Oxidized thioredoxin | cytosol | 1.8.4.14 | WP_066138147.1 or (WP_038992246.1 and WP_066138147.1) or (trxA [WP_038993623_1] and WP_066138147.1) or (WP_066138147.1 and WP_066142777.1) | -
METOX2s: Methionine oxidation 2 (spontaneous) | Hydrogen peroxide + L-Methionine → H2O + L-methionine-R-sulfoxide | cytosol | - | none (spontaneous) | -
METSOXR2: L-methionine-R-sulfoxide reductase | L-methionine-R-sulfoxide + Reduced thioredoxin → H2O + L-Methionine + Oxidized thioredoxin | cytosol | 1.8.4.14 | WP_066144478.1 | -
SHSL1: O-succinylhomoserine lyase (L-cysteine) | L-Cysteine + O-Succinyl-L-homoserine → L-Cystathionine + H+ + Succinate | cytosol | 2.5.1.48 | WP_066143620.1 or WP_066144094.1 | -
HSST: Homoserine O-succinyltransferase | L-Homoserine + Succinyl-CoA → CoA + O-Succinyl-L-homoserine | cytosol | 2.3.1.46 | - | -
SHSL2r: O-succinylhomoserine lyase (H2S) | Hydrogen sulfide + O-Succinyl-L-homoserine → H+ + L-Homocysteine + Succinate | cytosol | 2.5.1.48 | WP_066143620.1 or WP_066144094.1 | -
SHSL4r: O succinylhomoserine lyase  elimination   reversible | H2O + O-Succinyl-L-homoserine → 2-Oxobutanoate + H+ + Ammonium + Succinate | cytosol | 4.2.99.9 | WP_066144094.1 | -

Genes: WP_066139206.1, WP_066143620.1, WP_066144094.1, WP_066140316.1, WP_066140822.1, WP_066140448.1, WP_066139488.1, WP_066138451.1, WP_066138147.1, WP_038992246.1, trxA, WP_066142777.1, WP_066144478.1, JOE62_RS06720